Platinum drug resistance - Pipistrellus kuhlii (Kuhl's pipistrelle)
KEGG pathway pkl01524
Organism: Pipistrellus kuhlii (Kuhl's pipistrelle) (Eukaryotes > Animals > Mammals > Chiroptera)
Genes are placed on KEGG's reference pathway by orthology. The organism may not use every step.
Class: Human Diseases > Drug resistance: antineoplastic

Interactions and regulation (reference wiring, genes placed by orthology)
  FASLG activates FAS.
  FAS activates FADD.
  FADD activates CASP8.
  CASP8 activates CASP3 and BID.
  CASP8 activates ATM and TP53 by phosphorylation.
  TP53 induces expression of FAS, BAX, BAK1, PMAIP1 and BBC3 (this link is lost in the disease state).
  ATM activates TP53 by phosphorylation.
  MDM2 inhibits TP53.
  ERBB2 activates PIK3CB group (PIK3CB, PIK3CA, PIK3CD, PIK3R1, PIK3R2, 118722550 [PIK3R1_2_3]).
  ERBB2 indirectly activates MAPK3/MAPK1.
  PIK3CB group activates PDPK1.
  PDPK1 activates AKT2/AKT1/AKT3.
  AKT2/AKT1/AKT3 activates CDKN1A by phosphorylation.
  AKT2/AKT1/AKT3 inhibits BAD and CASP9 by phosphorylation.
  AKT2/AKT1/AKT3 indirectly activates BIRC2 group (BIRC2, XIAP, BIRC5, 118713057 [BIRC5]).
  BIRC2 group inhibits CASP3 and CASP9.
  CASP9 activates CASP3.
  CDKN1A inhibits CASP3 and MAP3K5.
  BAD inhibits BCL2L1 and BCL2.
  BCL2 inhibits BAX and BAK1.
  BCL2L1 inhibits BAX and BAK1.
  MAPK3/MAPK1 inhibits BAD by phosphorylation.
  118717745 [CYC]/118727795 [CYC] binds APAF1.
  The complex of APAF1 + 118717745 [CYC]/118727795 [CYC] activates CASP9.
  PMAIP1 inhibits BCL2L1 and BCL2.
  BBC3 inhibits BCL2L1 and BCL2.

Genes
  118705403: glutathione S-transferase A2 [K00799; EC 2.5.1.18]
  118705404: glutathione S-transferase A2-like [K00799; EC 2.5.1.18]
  118705405: glutathione S-transferase A2-like [K00799; EC 2.5.1.18]
  GSTA4 (118705445): glutathione S-transferase A4 [K00799; EC 2.5.1.18]
  118705446: glutathione S-transferase alpha-4-like [K00799; EC 2.5.1.18]
  118705999: glutathione S-transferase A2-like [K00799; EC 2.5.1.18]
  118710421: glutathione S-transferase theta-2B-like [K00799; EC 2.5.1.18]
  118710422: glutathione S-transferase theta-1-like [K00799; EC 2.5.1.18]
  118710423: glutathione S-transferase theta-3-like [K00799; EC 2.5.1.18]
  118710426: glutathione S-transferase theta-4-like [K00799; EC 2.5.1.18]
  MGST2 (118711614): microsomal glutathione S-transferase 2 isoform X1 [K00799; EC 2.5.1.18]
  GSTO2 (118719452): glutathione S-transferase omega-2 [K00799; EC 2.5.1.18]
  GSTO1 (118719453): glutathione S-transferase omega-1 [K00799; EC 2.5.1.18]
  MGST3 (118721747): microsomal glutathione S-transferase 3 [K00799; EC 2.5.1.18]
  GSTM3 (118727108): glutathione S-transferase Mu 3 [K00799; EC 2.5.1.18]
  118727110: glutathione S-transferase Mu 1-like [K00799; EC 2.5.1.18]
  GSTM4 (118727111): glutathione S-transferase Mu 4 [K00799; EC 2.5.1.18]
  MGST1 (118729459): microsomal glutathione S-transferase 1 [K00799; EC 2.5.1.18]
  PIK3CB (118715291): phosphatidylinositol 4,5-bisphosphate 3-kinase catalytic subunit beta isoform isoform X1 [K00922; EC 2.7.1.153]
  PIK3CA (118722506): phosphatidylinositol 4,5-bisphosphate 3-kinase catalytic subunit alpha isoform isoform X1 [K00922; EC 2.7.1.153]
  PIK3CD (118731984): phosphatidylinositol 4,5-bisphosphate 3-kinase catalytic subunit delta isoform isoform X1 [K00922; EC 2.7.1.153]
  APAF1 (118729137): apoptotic protease-activating factor 1 isoform X1 [K02084]
  BAD (118707283): bcl2-associated agonist of cell death [K02158]
  BAX (118712174): apoptosis regulator BAX isoform X1 [K02159]
  BCL2 (118707440): apoptosis regulator Bcl-2 isoform X1 [K02161]
  CASP3 (118729116): caspase-3 isoform X1 [K02187; EC 3.4.22.56]
  REV3L (118705607): DNA polymerase zeta catalytic subunit isoform X1 [K02350; EC 2.7.7.7]
  FADD (118713371): FAS-associated death domain protein [K02373]
  PIK3R1 (118703803): phosphatidylinositol 3-kinase regulatory subunit alpha isoform X1 [K02649]
  118722550: phosphatidylinositol 3-kinase regulatory subunit gamma [K02649]
  PIK3R2 (118725879): phosphatidylinositol 3-kinase regulatory subunit beta isoform X1 [K02649]
  TOP2B (118715410): DNA topoisomerase 2-beta isoform X1 [K03164; EC 5.6.2.2]
  TOP2A (118732276): DNA topoisomerase 2-alpha [K03164; EC 5.6.2.2]
  POLH (118705596): DNA polymerase eta isoform X1 [K03509; EC 2.7.7.7]
  MAPK3 (118704886): mitogen-activated protein kinase 3 [K04371; EC 2.7.11.24]
  MAPK1 (118725266): mitogen-activated protein kinase 1 isoform X1 [K04371; EC 2.7.11.24]
  FASLG (118721567): tumor necrosis factor ligand superfamily member 6 [K04389]
  FAS (118719270): tumor necrosis factor receptor superfamily member 6 [K04390]
  CASP8 (118709494): caspase-8 [K04398; EC 3.4.22.61]
  CASP9 (118724633): caspase-9 [K04399; EC 3.4.22.62]
  MAP3K5 (118705482): mitogen-activated protein kinase kinase kinase 5 isoform X1 [K04426; EC 2.7.11.25]
  TP53 (118726809): cellular tumor antigen p53 [K04451]
  AKT2 (118702383): RAC-beta serine/threonine-protein kinase [K04456; EC 2.7.11.1]
  AKT1 (118714856): RAC-alpha serine/threonine-protein kinase isoform X1 [K04456; EC 2.7.11.1]
  AKT3 (118727672): RAC-gamma serine/threonine-protein kinase isoform X1 [K04456; EC 2.7.11.1]
  BCL2L1 (118707390): bcl-2-like protein 1 isoform X1 [K04570]
  XIAP (118722006): E3 ubiquitin-protein ligase XIAP [K04725; EC 2.3.2.27]
  BID (118728790): BH3-interacting domain death agonist isoform X1 [K04726]
  ATM (118712974): serine-protein kinase ATM isoform X1 [K04728; EC 2.7.11.1]
  ERBB2 (118702172): receptor tyrosine-protein kinase erbB-2 isoform X1 [K05083; EC 2.7.10.1]
  ABCC2 (118719381): canalicular multispecific organic anion transporter 1 isoform X1 [K05666]
  PDPK1 (118702963): LOW QUALITY PROTEIN: 3-phosphoinositide-dependent protein kinase 1 [K06276; EC 2.7.11.1]
  CDKN1A (118705573): cyclin-dependent kinase inhibitor 1 [K06625]
  MDM2 (118729242): E3 ubiquitin-protein ligase Mdm2 isoform X1 [K06643; EC 2.3.2.27]
  BIRC5 (118704572): baculoviral IAP repeat-containing protein 5 [K08731]
  118713057: baculoviral IAP repeat-containing protein 5-like [K08731]
  MLH1 (118715474): DNA mismatch repair protein Mlh1 isoform X1 [K08734]
  MSH2 (118717337): DNA mismatch repair protein MSH2 [K08735]
  MSH3 (118702800): DNA mismatch repair protein MSH3 [K08736]
  MSH6 (118717341): DNA mismatch repair protein MSH6 [K08737]
  118717745: cytochrome c-like [K08738]
  118727795: cytochrome c [K08738]
  PMAIP1 (118708068): phorbol-12-myristate-13-acetate-induced protein 1 [K10131]
  BBC3 (118706786): Bcl-2-binding component 3 [K10132]
  BRCA1 (118726420): breast cancer type 1 susceptibility protein [K10605; EC 2.3.2.27]
  XPA (118716285): DNA-repair protein complementing XP-A cells [K10847]
  ERCC1 (118706837): DNA excision repair protein ERCC-1 [K10849]
  BAK1 (118705679): bcl-2 homologous antagonist/killer [K14021]
  SLC31A1 (118716154): solute carrier family 31 (copper transporter), member 1 [K14686]
  118716695: solute carrier family 31 (copper transporter), member 1 [K14686]
  BIRC2 (118712461): baculoviral IAP repeat-containing protein 2 isoform X1 [K16060]
  ATP7A (118719974): copper-transporting ATPase 1 isoform X1 [K17686; EC 7.2.2.8]
  ATP7B (118729226): copper-transporting ATPase 2 isoform X1 [K17686; EC 7.2.2.8]
  GSTP1 (118706960): glutathione S-transferase P isoform X1 [K23790; EC 2.5.1.18]
